Organism: Gossypium hirsutum
Source: MapMan bin assignment (PLAZA 5.0)

Genes assigned to this bin (4):
Gohir.A10G209800, Gohir.A06G177800, Gohir.D10G218100, Gohir.D06G173600

MapMan bin: RNA processing > pre-mRNA splicing > U2-type-intron-specific major spliceosome > U4/U6 small nuclear ribonucleoprotein particle (snRNP) > protein factor (PRPF3)
Identifier: 16.2.1.3.1
Parent bin: RNA processing > pre-mRNA splicing > U2-type-intron-specific major spliceosome > U4/U6 small nuclear ribonucleoprotein particle (snRNP)
